Organism: Hordeum vulgare
Source: MapMan bin assignment (PLAZA 5.0)

Genes assigned to this bin (1):
- Horvu_MOREX_2H01G800200

MapMan bin: Cytoskeleton organisation > actin and tubulin folding > post-CCT Tubulin folding pathway > TFC tubulin folding cofactors > cofactor (TFC-B)
Identifier: 20.3.3.1.2
Parent bin: Cytoskeleton organisation > actin and tubulin folding > post-CCT Tubulin folding pathway > TFC tubulin folding cofactors
